Organism: secondary endosymbiont of Heteropsylla cubana. Proteins placed by automatic annotation (unreviewed entries).

Sub-pathway: isopentenyl diphosphate from 1-deoxy-D-xylulose 5-phosphate
Step 1 of 6: 1-deoxy-D-xylulose-5-phosphate reductoisomerase (EC 1.1.1.267). Genes: dxr (A35E_00500, J3Z5Z1)
  2-C-methyl-D-erythritol 4-phosphate + NADP(+) = 1-deoxy-D-xylulose 5-phosphate + NADPH + H(+) [RHEA:13717]
Step 2 of 6: 2-C-methyl-D-erythritol 4-phosphate cytidylyltransferase (EC 2.7.7.60). Genes: ispD (A35E_00367, J3YT97)
  2-C-methyl-D-erythritol 4-phosphate + CTP + H(+) = 4-CDP-2-C-methyl-D-erythritol + diphosphate [RHEA:13429]
Step 4 of 6: 2-C-methyl-D-erythritol 2,4-cyclodiphosphate synthase (EC 4.6.1.12). Genes: ispF (A35E_00366, J3TGP7)
  4-CDP-2-C-methyl-D-erythritol 2-phosphate = 2-C-methyl-D-erythritol 2,4-cyclic diphosphate + CMP [RHEA:23864]
Step 5 of 6: (E)-4-hydroxy-3-methylbut-2-enyl-diphosphate synthase (flavodoxin) (EC 1.17.7.3). Genes: ispG (A35E_00465, J3TGV8)
  (2E)-4-hydroxy-3-methylbut-2-enyl diphosphate + oxidized [flavodoxin] + H2O + 2 H(+) = 2-C-methyl-D-erythritol 2,4-cyclic diphosphate + reduced [flavodoxin] [RHEA:43604]
Step 6 of 6: 4-hydroxy-3-methylbut-2-enyl diphosphate reductase (EC 1.17.7.4). Genes: ispH (A35E_00479, J3Z5X5)
  isopentenyl diphosphate + 2 oxidized [2Fe-2S]-[ferredoxin] + H2O = (2E)-4-hydroxy-3-methylbut-2-enyl diphosphate + 2 reduced [2Fe-2S]-[ferredoxin] + 2 H(+) [RHEA:24488]
  dimethylallyl diphosphate + 2 oxidized [2Fe-2S]-[ferredoxin] + H2O = (2E)-4-hydroxy-3-methylbut-2-enyl diphosphate + 2 reduced [2Fe-2S]-[ferredoxin] + 2 H(+) [RHEA:24825]

Pathway: isopentenyl diphosphate biosynthesis via DXP pathway (isoprenoid biosynthesis) in secondary endosymbiont of Heteropsylla cubana.
